GDP-L-fucose biosynthesis via de novo pathway in Shimia thalassica

Class: Nucleotide-sugar biosynthesis. Proteins placed by automatic annotation (unreviewed entries).

Sub-pathway: GDP-L-fucose from GDP-alpha-D-mannose
Step 2 of 2: GDP-L-fucose synthase (EC 1.1.1.271). Genes: fcl (PH7735_03178, A0A0P1IE19)
  GDP-beta-L-fucose + NADP(+) = GDP-4-dehydro-alpha-D-rhamnose + NADPH + H(+) [RHEA:18885]
